Target: H2-D1
Organism: Mus musculus (translated from human by orthology)
Evidence: text mining, prediction, high-throughput screens or automatic expansion of pathway diagrams; not curated as such by hand
Identifier: P01895
Protein name: H-2 class I histocompatibility antigen, alpha chain (Fragment)

Text-mined or predicted regulation:
Tp53 (Cellular tumor antigen p53) activates (majority of sources) or inhibits H2-D1 [ExTRI, GEREDB, PAZAR, DoRothEA confidence D; PMID 12857899, 15501971, 9839551]
Nkx2-1 (Homeobox protein Nkx-2.1) induces transcription of H2-D1 [GEREDB; PMID 10401666, 9653173]
Pax8 (Paired box protein Pax-8) induces transcription of H2-D1 [GEREDB; PMID 10401666, 9653173]
Stat1 induces transcription of H2-D1 [ARACNe-GTEx, GEREDB, PAZAR, DoRothEA confidence D; PMID 19439556, 9396771]
Jun (Transcription factor Jun) induces transcription of H2-D1 [GEREDB; PMID 8344255]
Nfkb1 (Nuclear factor NF-kappa-B p105 subunit) represses transcription of H2-D1 [ENCODE-proximal, GEREDB; PMID 1565643]
Nr4a3 (Nuclear receptor subfamily 4 group A member 3) induces transcription of H2-D1 [ExTRI; PMID 11137212]
Rel induces transcription of H2-D1 [GEREDB; PMID 7983736]
Rfx5 (DNA-binding protein Rfx5) induces transcription of H2-D1 [ENCODE-proximal, ExTRI; PMID 14678199]
Zfx (Zinc finger X-chromosomal protein) induces transcription of H2-D1 [ExTRI; PMID 8657576]
Transcription factors without a cited paper, each regulates transcription of H2-D1: Atf1, Atf2, Creb1 [RegNetwork, TRED, DoRothEA confidence D]; Ctcf, E2f1, Fos, Hnf4a, Mitf, Tal1 [PAZAR, DoRothEA confidence D]; Spi1 [ENCODE-proximal]